A KEGG organism pathway
Organism: Nocardiopsis sp. LDBS0036 (Prokaryotes > Bacteria > Actinomycetota > Nocardiopsis)
Projected from a reference pathway through KEGG orthologs, so not all of it need apply to this organism.
Only part of this genome's gene assignments is listed here.

Reaction sequence 1:
(1) UDP => dUDP. dUDP + Thioredoxin disulfide + H2O <=> Thioredoxin + UDP (R02018, EC 1.17.4.1). Catalysed by ribonucleoside-diphosphate reductase alpha chain: UIS43_10275, UIS43_16630; ribonucleoside-diphosphate reductase beta chain: UIS43_14625, UIS43_16625.
(2) dUDP <=> dUTP. ATP + dUDP <=> ADP + dUTP (R02331, EC 2.7.4.6). Catalysed by nucleoside-diphosphate kinase: ndk (UIS43_10605).
(3) dUTP => dUMP. dUTP + H2O <=> dUMP + Diphosphate (R02100, EC 3.6.1.23). Catalysed by dUTP diphosphatase: dut (UIS43_08040).
(4) dUMP => dTMP. 5,10-Methylenetetrahydrofolate + dUMP + NADPH + H+ <=> Tetrahydrofolate + dTMP + NADP+ (R06613, EC 2.1.1.148). Catalysed by thymidylate synthase (FAD): thyX (UIS43_00920).
(5) dTMP => dTDP. ATP + dTMP <=> ADP + dTDP (R02094, EC 2.7.4.9). Catalysed by dTMP kinase: tmk (UIS43_01935), tmk (UIS43_20370).
(6) dTDP <=> dTTP. ATP + dTDP <=> ADP + dTTP (R02093, EC 2.7.4.6). Catalysed by nucleoside-diphosphate kinase: ndk.

Reaction sequence 2:
(1) UMP <=> UDP. ATP + UMP <=> ADP + UDP (R00158, EC 2.7.4.22). Catalysed by uridylate kinase: pyrH (UIS43_22760).
(2) UDP <=> UTP. ATP + UDP <=> ADP + UTP (R00156, EC 2.7.4.6). Catalysed by nucleoside-diphosphate kinase: ndk.
(3) UTP => CTP. ATP + UTP + Ammonia <=> ADP + Orthophosphate + CTP (R00571, EC 6.3.4.2). Catalysed by CTP synthase: UIS43_26595. Alternatively: ATP + UTP + L-Glutamine + H2O <=> ADP + Orthophosphate + CTP + L-Glutamate (R00573, EC 6.3.4.2). Catalysed by CTP synthase: UIS43_26595.
(4) CTP <=> CDP. ATP + CDP <=> ADP + CTP (R00570, EC 2.7.4.6). Catalysed by nucleoside-diphosphate kinase: ndk.

Reaction sequence 3:
(1) ADP => dADP. dADP + Thioredoxin disulfide + H2O <=> Thioredoxin + ADP (R02017, EC 1.17.4.1). Catalysed by ribonucleoside-diphosphate reductase alpha chain: UIS43_10275, UIS43_16630; ribonucleoside-diphosphate reductase beta chain: UIS43_14625, UIS43_16625.
(2) dADP => dATP. ATP + dADP <=> ADP + dATP (R01137, EC 2.7.4.6). Catalysed by nucleoside-diphosphate kinase: ndk.
(3) New starting compound: GDP => dGDP. dGDP + Thioredoxin disulfide + H2O <=> GDP + Thioredoxin (R02019, EC 1.17.4.1). Catalysed by ribonucleoside-diphosphate reductase alpha chain: UIS43_10275, UIS43_16630; ribonucleoside-diphosphate reductase beta chain: UIS43_14625, UIS43_16625.
(4) dGDP => dGTP. ATP + dGDP <=> ADP + dGTP (R01857, EC 2.7.4.6). Catalysed by nucleoside-diphosphate kinase: ndk.
(5) New starting compound: CDP => dCDP. dCDP + Thioredoxin disulfide + H2O <=> Thioredoxin + CDP (R02024, EC 1.17.4.1). Catalysed by ribonucleoside-diphosphate reductase alpha chain: UIS43_10275, UIS43_16630; ribonucleoside-diphosphate reductase beta chain: UIS43_14625, UIS43_16625.
(6) dCDP <=> dCTP. ATP + dCDP <=> ADP + dCTP (R02326, EC 2.7.4.6). Catalysed by nucleoside-diphosphate kinase: ndk.
(7) New starting compound: UDP => dUDP. Reaction R02018 (UIS43_10275, UIS43_16630, UIS43_14625, UIS43_16625), as in step 1 of reaction sequence 1.
(8) dUDP <=> dUTP. Reaction R02331 (ndk), as in step 2 of reaction sequence 1.

Reaction sequence 4:
(1) L-Glutamine => Carbamoyl phosphate. 2 ATP + L-Glutamine + HCO3- + H2O <=> 2 ADP + Orthophosphate + L-Glutamate + Carbamoyl phosphate (R00575, EC 6.3.5.5). Catalysed by carbamoyl-phosphate synthase large subunit: carB (UIS43_09135), UIS43_10090; carbamoyl-phosphate synthase small subunit: carA (UIS43_09140).
(2) Carbamoyl phosphate => N-Carbamoyl-L-aspartate. Carbamoyl phosphate + L-Aspartate <=> Orthophosphate + N-Carbamoyl-L-aspartate (R01397, EC 2.1.3.2). Catalysed by aspartate carbamoyltransferase catalytic subunit: UIS43_09150.
(3) N-Carbamoyl-L-aspartate <=> (S)-Dihydroorotate. (S)-Dihydroorotate + H2O <=> N-Carbamoyl-L-aspartate (R01993, EC 3.5.2.3). Catalysed by dihydroorotase: UIS43_09145.
(4) (S)-Dihydroorotate <=> Orotate. (S)-Dihydroorotate + Quinone <=> Orotate + Hydroquinone (R01868, EC 1.3.5.2). Catalysed by dihydroorotate dehydrogenase: UIS43_25740. Alternatively: (S)-Dihydroorotate + NAD+ <=> Orotate + H+ + NADH (R01869, EC 1.3.1.14). Catalysed by dihydroorotate dehydrogenase (NAD+) catalytic subunit: UIS43_09125.
(5) Orotate + 5-Phospho-alpha-D-ribose 1-diphosphate <=> Orotidine 5'-phosphate. Orotidine 5'-phosphate + Diphosphate <=> Orotate + 5-Phospho-alpha-D-ribose 1-diphosphate (R01870, EC 2.4.2.10). Catalysed by orotate phosphoribosyltransferase: pyrE (UIS43_16735).
(6) Orotidine 5'-phosphate => UMP. Orotidine 5'-phosphate <=> UMP + CO2 (R00965, EC 4.1.1.23). Catalysed by orotidine-5'-phosphate decarboxylase: pyrF (UIS43_09120).

Reaction sequence 5 (genes listed for only part of it):
(1) Uracil <=> 5,6-Dihydrouracil. Reaction R00978 or R00977.
(2) 5,6-Dihydrouracil <=> 3-Ureidopropionate. 5,6-Dihydrouracil + H2O <=> 3-Ureidopropionate (R02269, EC 3.5.2.2). Catalysed by dihydropyrimidinase: hydA (UIS43_21465).
(3) 3-Ureidopropionate => beta-Alanine. 3-Ureidopropionate + H2O <=> beta-Alanine + CO2 + Ammonia (R00905, EC 3.5.1.6). Catalysed by beta-ureidopropionase: UIS43_21470; beta-ureidopropionase / N-carbamoyl-L-amino-acid hydrolase: UIS43_08650, UIS43_26835.
(4) New starting compound: Thymine <=> (R)-5,6-Dihydrothymine. Reaction R01415 or R11026.
(5) (R)-5,6-Dihydrothymine <=> (R)-3-Ureidoisobutyrate. (R)-5,6-Dihydrothymine + H2O <=> (R)-3-Ureidoisobutyrate (R03055, EC 3.5.2.2). Catalysed by dihydropyrimidinase: hydA.
(6) (R)-3-Ureidoisobutyrate => (R)-3-Amino-2-methylpropanoate. (R)-3-Ureidoisobutyrate + H2O <=> (R)-3-Amino-2-methylpropanoate + CO2 + Ammonia (R04666, EC 3.5.1.6). Catalysed by beta-ureidopropionase: UIS43_21470; beta-ureidopropionase / N-carbamoyl-L-amino-acid hydrolase: UIS43_08650, UIS43_26835.

Further reactions:
  Uracil => (Z)-3-Ureidoacrylate peracid. Uracil + Reduced FMN + Oxygen <=> (Z)-3-Ureidoacrylate peracid + FMN (R09936, EC 1.14.99.46). Catalysed by pyrimidine oxygenase: UIS43_16075.
  3-Oxopropanoate => 3-Hydroxypropanoate. 3-Hydroxypropanoate + NADP+ <=> 3-Oxopropanoate + NADPH + H+ (R09289, EC 1.1.1.-). Catalysed by 3-hydroxypropanoate dehydrogenase: UIS43_12940.
  Uracil => UMP. UMP + Diphosphate <=> Uracil + 5-Phospho-alpha-D-ribose 1-diphosphate (R00966, EC 2.4.2.9). Catalysed by uracil phosphoribosyltransferase: upp (UIS43_17800); pyrimidine operon attenuation protein / uracil phosphoribosyltransferase: pyrR (UIS43_09155).
  UMP => Uridine. UMP + H2O <=> Uridine + Orthophosphate (R00963, EC 3.1.3.5). Catalysed by 5'-nucleotidase: UIS43_07440; 5'-nucleotidase / UDP-sugar diphosphatase: UIS43_12890.
  dUMP => dUDP. ATP + dUMP <=> ADP + dUDP (R02098, EC 2.7.4.9). Catalysed by dTMP kinase: tmk.
  dUMP => Deoxyuridine. dUMP + H2O <=> Deoxyuridine + Orthophosphate (R02102, EC 3.1.3.5). Catalysed by 5'-nucleotidase: UIS43_07440; 5'-nucleotidase / UDP-sugar diphosphatase: UIS43_12890.
  Deoxyuridine => dUMP. ATP + Deoxyuridine <=> ADP + dUMP (R02099, EC 2.7.1.21). Catalysed by thymidine kinase: UIS43_22265.
  Deoxyuridine <=> Uracil. Deoxyuridine + Orthophosphate <=> Uracil + 2-Deoxy-D-ribose 1-phosphate (R02484, EC 2.4.2.4). Catalysed by thymidine phosphorylase: UIS43_09785.
  dTMP => Thymidine. dTMP + H2O <=> Thymidine + Orthophosphate (R01569, EC 3.1.3.5). Catalysed by 5'-nucleotidase: UIS43_07440; 5'-nucleotidase / UDP-sugar diphosphatase: UIS43_12890.
  Thymidine => dTMP. ATP + Thymidine <=> ADP + dTMP (R01567, EC 2.7.1.21). Catalysed by thymidine kinase: UIS43_22265.
  Thymidine <=> Thymine + 2-Deoxy-D-ribose 1-phosphate. Thymidine + Orthophosphate <=> Thymine + 2-Deoxy-D-ribose 1-phosphate (R01570, EC 2.4.2.4). Catalysed by thymidine phosphorylase: UIS43_09785.
  CMP => Cytidine. CMP + H2O <=> Cytidine + Orthophosphate (R00511, EC 3.1.3.5). Catalysed by 5'-nucleotidase: UIS43_07440; 5'-nucleotidase / UDP-sugar diphosphatase: UIS43_12890.
  CMP <=> CDP. ATP + CMP <=> ADP + CDP (R00512, EC 2.7.4.25). Catalysed by CMP/dCMP kinase: cmk (UIS43_26645).
  dCMP => Deoxycytidine. dCMP + H2O <=> Deoxycytidine + Orthophosphate (R01664, EC 3.1.3.5). Catalysed by 5'-nucleotidase: UIS43_07440; 5'-nucleotidase / UDP-sugar diphosphatase: UIS43_12890.
  dCMP <=> dCDP. ATP + dCMP <=> ADP + dCDP (R01665, EC 2.7.4.25). Catalysed by CMP/dCMP kinase: cmk.
  2'-Deoxy-5-hydroxymethylcytidine-5'-diphosphate => 2'-Deoxy-5-hydroxymethylcytidine-5'-triphosphate. 2'-Deoxy-5-hydroxymethylcytidine-5'-diphosphate + ATP <=> 2'-Deoxy-5-hydroxymethylcytidine-5'-triphosphate + ADP (R00139, EC 2.7.4.6). Catalysed by nucleoside-diphosphate kinase: ndk.
  Deoxycytidine => Deoxyuridine. Deoxycytidine + H2O <=> Deoxyuridine + Ammonia (R02485, EC 3.5.4.5). Catalysed by cytidine deaminase: UIS43_09790.
  dCTP => dUTP. dCTP + H2O <=> dUTP + Ammonia (R02325, EC 3.5.4.13). Catalysed by dCTP deaminase: dcd (UIS43_16245).
  Cytidine => Uridine. Cytidine + H2O <=> Uridine + Ammonia (R01878, EC 3.5.4.5). Catalysed by cytidine deaminase: UIS43_09790.

Name of this pathway: Pyrimidine metabolism - Nocardiopsis sp. LDBS0036
KEGG pathway nocb00240
Class: Metabolism > Nucleotide metabolism

Modules complete in this genome:
  Pyrimidine ribonucleotide biosynthesis, UMP => UDP/UTP,CDP/CTP (M00052)
  Deoxyribonucleotide biosynthesis, ADP/GDP/CDP/UDP => dATP/dGTP/dCTP/dUTP (M00053)
  Pyrimidine deoxyribonucleotide biosynthesis, UDP => dTTP (M00938)
